A KEGG organism pathway
Organism: Xenia sp. Carnegie-2017 (soft corals) (Eukaryotes > Animals > other Eumetazoa > Cnidarians)
Genes are placed on KEGG's reference pathway by orthology. The organism may not use every step.
Only part of this genome's gene assignments is listed here.

[Reaction sequence 1]
(1) Pyruvate + Thiamin diphosphate => 2-(alpha-Hydroxyethyl)thiamine diphosphate. Pyruvate + Thiamin diphosphate <=> 2-(alpha-Hydroxyethyl)thiamine diphosphate + CO2 (R00014, EC 1.2.4.1). Catalysed by pyruvate dehydrogenase E1 component subunit alpha: 124441807; pyruvate dehydrogenase E1 component subunit beta: 124434163.
(2) 2-(alpha-Hydroxyethyl)thiamine diphosphate + Enzyme N6-(lipoyl)lysine <=> [Dihydrolipoyllysine-residue acetyltransferase] S-acetyldihydrolipoyllysine + Thiamin diphosphate (R03270, EC 1.2.4.1). Catalysed by pyruvate dehydrogenase E1 component subunit alpha: 124441807; pyruvate dehydrogenase E1 component subunit beta: 124434163.
(3) [Dihydrolipoyllysine-residue acetyltransferase] S-acetyldihydrolipoyllysine => Acetyl-CoA + Enzyme N6-(dihydrolipoyl)lysine. Acetyl-CoA + Enzyme N6-(dihydrolipoyl)lysine <=> CoA + [Dihydrolipoyllysine-residue acetyltransferase] S-acetyldihydrolipoyllysine (R02569, EC 2.3.1.12). Catalysed by pyruvate dehydrogenase E2 component (dihydrolipoyllysine-residue acetyltransferase): 124435698, 124455462, 124457553.
* Alternative to steps 1-3: Pyruvate => Acetyl-CoA. Pyruvate + CoA + NAD+ <=> Acetyl-CoA + CO2 + NADH + H+ (R00209, EC 1.2.1.104). Catalysed by pyruvate dehydrogenase E1 component subunit alpha: 124441807; pyruvate dehydrogenase E1 component subunit beta: 124434163; dihydrolipoyl dehydrogenase: 124445064; pyruvate dehydrogenase E2 component (dihydrolipoyllysine-residue acetyltransferase): 124435698, 124455462, 124457553.
(4) Enzyme N6-(dihydrolipoyl)lysine <=> Enzyme N6-(lipoyl)lysine. Enzyme N6-(dihydrolipoyl)lysine + NAD+ <=> Enzyme N6-(lipoyl)lysine + NADH + H+ (R07618, EC 1.8.1.4). Catalysed by dihydrolipoyl dehydrogenase: 124445064.

[Reaction sequence 2]
(1) Glycine + Lipoylprotein <=> [Protein]-S8-aminomethyldihydrolipoyllysine + CO2 (R03425, EC 1.4.4.2). Catalysed by glycine cleavage system P protein (glycine dehydrogenase): 124444368.
(2) [Protein]-S8-aminomethyldihydrolipoyllysine + Tetrahydrofolate <=> Dihydrolipoylprotein + 5,10-Methylenetetrahydrofolate + Ammonia (R04125, EC 2.1.2.10). Catalysed by glycine cleavage system T protein (aminomethyltransferase): 124434967.
(3) Dihydrolipoylprotein <=> Lipoylprotein. Dihydrolipoylprotein + NAD+ <=> Lipoylprotein + NADH + H+ (R03815, EC 1.8.1.4). Catalysed by dihydrolipoyl dehydrogenase: 124445064.
(4) From the substrate of step 2: Glycine + Tetrahydrofolate => Ammonia + 5,10-Methylenetetrahydrofolate. Glycine + Tetrahydrofolate + NAD+ <=> 5,10-Methylenetetrahydrofolate + Ammonia + CO2 + NADH + H+ (R01221, EC 1.4.1.27). Catalysed by glycine cleavage system P protein (glycine dehydrogenase): 124444368; dihydrolipoyl dehydrogenase: 124445064; glycine cleavage system T protein (aminomethyltransferase): 124434967; glycine cleavage system H protein: 124437066.

[Reaction sequence 3 (genes listed for only part of it)]
(1) Octanoyl-[acp] => [Glycine cleavage system H]-N6-octanoyl-L-lysine. Octanoyl-[acp] + Glycine cleavage system H <=> [Glycine cleavage system H]-N6-octanoyl-L-lysine + Acyl-carrier protein (R12428, EC 2.3.1.181). Catalysed by lipoyl(octanoyl) transferase 2: 124446902.
(2) [Glycine cleavage system H]-N6-octanoyl-L-lysine => Dihydrolipoylprotein. Reaction R12424.
(3) Dihydrolipoylprotein => Enzyme N6-(dihydrolipoyl)lysine. Dihydrolipoylprotein + Lipoyl-carrier protein E2 <=> Glycine cleavage system H + Enzyme N6-(dihydrolipoyl)lysine (R12432, EC 2.3.1.204). Catalysed by lipoyltransferase 1: 124436923.

[Further reactions]
* Octanoyl-[acp] => [Lipoyl-carrier protein E2]-N6-octanoyl-L-lysine. Octanoyl-[acp] + Lipoyl-carrier protein E2 <=> [Lipoyl-carrier protein E2]-N6-octanoyl-L-lysine + Acyl-carrier protein (R12427, EC 2.3.1.181). Catalysed by lipoyltransferase 1: 124436923.
* Links Enzyme N6-(dihydrolipoyl)lysine + 2-Methylpropanoyl-CoA and [Dihydrolipoyllysine-residue (2-methylpropanoyl)transferase] S-(2-methylpropanoyl)dihydrolipoyllysine. 2-Methylpropanoyl-CoA + Enzyme N6-(dihydrolipoyl)lysine <=> CoA + [Dihydrolipoyllysine-residue (2-methylpropanoyl)transferase] S-(2-methylpropanoyl)dihydrolipoyllysine (R02662, EC 2.3.1.168). Catalysed by 2-oxoisovalerate dehydrogenase E2 component (dihydrolipoyl transacylase): 124444864.
* Links Enzyme N6-(dihydrolipoyl)lysine + (S)-2-Methylbutanoyl-CoA and [Dihydrolipoyllysine-residue (2-methylpropanoyl)transferase] S-(2-methylbutanoyl)dihydrolipoyllysine. (S)-2-Methylbutanoyl-CoA + Enzyme N6-(dihydrolipoyl)lysine <=> CoA + [Dihydrolipoyllysine-residue (2-methylpropanoyl)transferase] S-(2-methylbutanoyl)dihydrolipoyllysine (R03174, EC 2.3.1.168). Catalysed by 2-oxoisovalerate dehydrogenase E2 component (dihydrolipoyl transacylase): 124444864.
* Links Enzyme N6-(dihydrolipoyl)lysine + 3-Methylbutanoyl-CoA and [Dihydrolipoyllysine-residue (2-methylpropanoyl)transferase] S-(3-methylbutanoyl)dihydrolipoyllysine. 3-Methylbutanoyl-CoA + Enzyme N6-(dihydrolipoyl)lysine <=> CoA + [Dihydrolipoyllysine-residue (2-methylpropanoyl)transferase] S-(3-methylbutanoyl)dihydrolipoyllysine (R04097, EC 2.3.1.168). Catalysed by 2-oxoisovalerate dehydrogenase E2 component (dihydrolipoyl transacylase): 124444864.
* 2-Oxoglutarate + Thiamin diphosphate => 3-Carboxy-1-hydroxypropyl-ThPP. 2-Oxoglutarate + Thiamin diphosphate <=> 3-Carboxy-1-hydroxypropyl-ThPP + CO2 (R00621, EC 1.2.4.2). Catalysed by 2-oxoglutarate dehydrogenase E1 component: 124453052.
* 3-Carboxy-1-hydroxypropyl-ThPP + Enzyme N6-(lipoyl)lysine <=> [Dihydrolipoyllysine-residue succinyltransferase] S-succinyldihydrolipoyllysine + Thiamin diphosphate (R03316, EC 1.2.4.2). Catalysed by 2-oxoglutarate dehydrogenase E1 component: 124453052.
* Links Thiamin diphosphate + 3-Methyl-2-oxobutanoic acid and 2-Methyl-1-hydroxypropyl-ThPP. 3-Methyl-2-oxobutanoic acid + Thiamin diphosphate <=> 2-Methyl-1-hydroxypropyl-ThPP + CO2 (R07599, EC 1.2.4.4). Catalysed by 2-oxoisovalerate dehydrogenase E1 component subunit alpha: 124441978; 2-oxoisovalerate dehydrogenase E1 component subunit beta: 124441930.
* Links 2-Methyl-1-hydroxypropyl-ThPP + Enzyme N6-(lipoyl)lysine and Thiamin diphosphate + [Dihydrolipoyllysine-residue (2-methylpropanoyl)transferase] S-(2-methylpropanoyl)dihydrolipoyllysine. 2-Methyl-1-hydroxypropyl-ThPP + Enzyme N6-(lipoyl)lysine <=> [Dihydrolipoyllysine-residue (2-methylpropanoyl)transferase] S-(2-methylpropanoyl)dihydrolipoyllysine + Thiamin diphosphate (R07600, EC 1.2.4.4). Catalysed by 2-oxoisovalerate dehydrogenase E1 component subunit alpha: 124441978; 2-oxoisovalerate dehydrogenase E1 component subunit beta: 124441930.
* Links Thiamin diphosphate + 4-Methyl-2-oxopentanoate and 3-Methyl-1-hydroxybutyl-ThPP. 4-Methyl-2-oxopentanoate + Thiamin diphosphate <=> 3-Methyl-1-hydroxybutyl-ThPP + CO2 (R07601, EC 1.2.4.4). Catalysed by 2-oxoisovalerate dehydrogenase E1 component subunit alpha: 124441978; 2-oxoisovalerate dehydrogenase E1 component subunit beta: 124441930.
* Links 3-Methyl-1-hydroxybutyl-ThPP + Enzyme N6-(lipoyl)lysine and Thiamin diphosphate + [Dihydrolipoyllysine-residue (2-methylpropanoyl)transferase] S-(3-methylbutanoyl)dihydrolipoyllysine. 3-Methyl-1-hydroxybutyl-ThPP + Enzyme N6-(lipoyl)lysine <=> [Dihydrolipoyllysine-residue (2-methylpropanoyl)transferase] S-(3-methylbutanoyl)dihydrolipoyllysine + Thiamin diphosphate (R07602, EC 1.2.4.4). Catalysed by 2-oxoisovalerate dehydrogenase E1 component subunit alpha: 124441978; 2-oxoisovalerate dehydrogenase E1 component subunit beta: 124441930.
* Links Thiamin diphosphate + (S)-3-Methyl-2-oxopentanoic acid and 2-Methyl-1-hydroxybutyl-ThPP. (S)-3-Methyl-2-oxopentanoic acid + Thiamin diphosphate <=> 2-Methyl-1-hydroxybutyl-ThPP + CO2 (R07603, EC 1.2.4.4). Catalysed by 2-oxoisovalerate dehydrogenase E1 component subunit alpha: 124441978; 2-oxoisovalerate dehydrogenase E1 component subunit beta: 124441930.
* Links 2-Methyl-1-hydroxybutyl-ThPP + Enzyme N6-(lipoyl)lysine and Thiamin diphosphate + [Dihydrolipoyllysine-residue (2-methylpropanoyl)transferase] S-(2-methylbutanoyl)dihydrolipoyllysine. 2-Methyl-1-hydroxybutyl-ThPP + Enzyme N6-(lipoyl)lysine <=> [Dihydrolipoyllysine-residue (2-methylpropanoyl)transferase] S-(2-methylbutanoyl)dihydrolipoyllysine + Thiamin diphosphate (R07604, EC 1.2.4.4). Catalysed by 2-oxoisovalerate dehydrogenase E1 component subunit alpha: 124441978; 2-oxoisovalerate dehydrogenase E1 component subunit beta: 124441930.
* Thiamin diphosphate + 2-Oxoadipate => 4-Carboxy-1-hydroxybutyryl-ThPP. 2-Oxoadipate + Thiamin diphosphate <=> 4-Carboxy-1-hydroxybutyryl-ThPP + CO2 (R13166, EC 1.2.4.-). Catalysed by 2-oxoadipate dehydrogenase E1 component: 124441974.
* 4-Carboxy-1-hydroxybutyryl-ThPP + Enzyme N6-(lipoyl)lysine <=> [Dihydrolipoyllysine-residue succinyltransferase] S-glutaryldihydrolipoyllysine + Thiamin diphosphate (R13167, EC 1.2.4.-). Catalysed by 2-oxoadipate dehydrogenase E1 component: 124441974.
* [Dihydrolipoyllysine-residue succinyltransferase] S-glutaryldihydrolipoyllysine => Enzyme N6-(dihydrolipoyl)lysine + Glutaryl-CoA. Glutaryl-CoA + Enzyme N6-(dihydrolipoyl)lysine <=> CoA + [Dihydrolipoyllysine-residue succinyltransferase] S-glutaryldihydrolipoyllysine (R02571, EC 2.3.1.61). Catalysed by 2-oxoglutarate dehydrogenase E2 component (dihydrolipoamide succinyltransferase): 124441944.
* [Dihydrolipoyllysine-residue succinyltransferase] S-succinyldihydrolipoyllysine => Succinyl-CoA + Enzyme N6-(dihydrolipoyl)lysine. Succinyl-CoA + Enzyme N6-(dihydrolipoyl)lysine <=> CoA + [Dihydrolipoyllysine-residue succinyltransferase] S-succinyldihydrolipoyllysine (R02570, EC 2.3.1.61). Catalysed by 2-oxoglutarate dehydrogenase E2 component (dihydrolipoamide succinyltransferase): 124441944.
* Lipoyl-AMP => Enzyme N6-(lipoyl)lysine. Lipoyl-AMP + Lipoyl-carrier protein E2 <=> Enzyme N6-(lipoyl)lysine + AMP (R12450). Catalysed by lipoyltransferase 1: 124436923.

Name of this pathway: Lipoic acid metabolism - Xenia sp. Carnegie-2017 (soft corals)
KEGG pathway xen00785
Class: Metabolism > Metabolism of cofactors and vitamins

[Modules complete in this genome]
* Glycine cleavage system (M00621)
* Pyruvate oxidation, pyruvate => acetyl-CoA (M00307)
* Lipoic acid biosynthesis, eukaryotes, octanoyl-ACP => dihydrolipoyl-H (M00882)
* Lipoic acid biosynthesis, animals and bacteria, octanoyl-ACP => dihydrolipoyl-H => dihydrolipoyl-E2 (M00883)
